MapMan bin: Solute transport > primary active transport > P-type ATPase superfamily > P4 family > phospholipid flippase complex > P4-type ATPase component ALA
Species: Utricularia gibba
Database: MapMan bin assignment (PLAZA 5.0)
Identifier: 24.1.2.4.1.1
Parent bin: Solute transport > primary active transport > P-type ATPase superfamily > P4 family > phospholipid flippase complex

Genes assigned to this bin (12):
- unitig_22.g5539
- unitig_26.g10276
- unitig_32.g11477
- unitig_62.g23708
- unitig_62.g23754
- unitig_736.g22742
- unitig_746.g26850
- unitig_746.g26851
- unitig_747.g21368
- unitig_8.g3216
- unitig_88.g27590
- unitig_899.g15488
